Organism: Ceratophyllum demersum
Source: MapMan bin assignment (PLAZA 5.0)

Genes assigned to this bin (6):
CDE11G1061 CDE04G1928 CDE09G0449 CDE08G0963 CDE06G1660 CDE02G0610

MapMan bin: Cytoskeleton organisation > endoplasmic reticulum-cytoskeleton-plasma membrane interface > contact site protein (VAP27)
Identifier: 20.7.1
Parent bin: Cytoskeleton organisation > endoplasmic reticulum-cytoskeleton-plasma membrane interface
